One subsystem of EMBL GEMs Demequina aestuarii NBRC 106260, a genome-scale metabolic model of Demequina aestuarii NBRC 106260: 9 reactions and 9 genes.
The model file names no subsystems; reactions are grouped by the subsystem or pathway that their identifiers have in BiGG, VMH, KEGG or MetaCyc, so a group may be only a fragment of its pathway.

- L-Alanine + Glyoxylate <-> Glycine + Pyruvate in the cytosol. Alanine glyoxylate aminotransferase  irreversible (EC 2.6.1.44), no gene assigned.
- L-Serine + 5,6,7,8-Tetrahydrofolate <-> Glycine + H2O + 5,10-Methylenetetrahydrofolate in the cytosol. Glycine hydroxymethyltransferase, reversible (EC 2.1.2.1), encoded by WP_062131830.1.
- Nicotinamide adenine dinucleotide phosphate + D-Serine <-> 2-Aminomalonate semialdehyde + H+ + Nicotinamide adenine dinucleotide phosphate - reduced in the cytosol. D-serine dehydrogenase, encoded by WP_062135014.1.
- Nicotinamide adenine dinucleotide phosphate + L-Serine <-> 2-Aminomalonate semialdehyde + H+ + Nicotinamide adenine dinucleotide phosphate - reduced in the cytosol. L-serine dehydrogenase (EC 1.1.1.276), encoded by WP_062135014.1.
- 3-Phospho-D-glycerate + Nicotinamide adenine dinucleotide -> 3-Phosphohydroxypyruvate + H+ + Nicotinamide adenine dinucleotide - reduced in the cytosol. Phosphoglycerate dehydrogenase (EC 1.1.1.95), encoded by WP_062134689.1.
- 3-Phosphohydroxypyruvate + L-Glutamate -> 2-Oxoglutarate + O-Phospho-L-serine in the cytosol. Phosphoserine transaminase (EC 2.6.1.52), encoded by WP_062136219.1.
- H2O + O-Phospho-L-serine -> Phosphate + L-Serine in the cytosol. Phosphoserine phosphatase (L-serine) (EC 3.1.3.3), encoded by WP_062134242.1 or WP_084631085.1.
- L-Serine -> Ammonium + Pyruvate in the cytosol. L-serine deaminase (EC 4.3.1.19), encoded by WP_062132405.1.
- Nicotinamide adenine dinucleotide + L-Threonine -> L-2-Amino-3-oxobutanoate + H+ + Nicotinamide adenine dinucleotide - reduced in the cytosol. L-threonine dehydrogenase (EC 1.1.1.103), encoded by WP_062131279.1 or WP_062135735.1.

Subsystem: Glycine and Serine Metabolism